Organism: Glossina brevipalpis. Proteins placed by automatic annotation (unreviewed entries).

Member: deoxyhypusine monooxygenase (EC 1.14.99.29). Genes: GBRI017356 (A0A1A9WF60)
  [eIF5A protein]-deoxyhypusine + AH2 + O2 = [eIF5A protein]-hypusine + A + H2O [RHEA:14101]

Pathway: eIF5A hypusination (protein modification) in Glossina brevipalpis.
